Organism: Physcomitrium patens
Source: MapMan bin assignment (MapMan store resource 542)

Genes assigned to this bin (2):
- pp3c2_4480v3.1
- pp3c14_17730v3.1

MapMan bin: Lipid metabolism > sphingolipid metabolism > sphingolipid phosphorylation > ceramide kinase
Identifier: 5.4.5.1
Parent bin: Lipid metabolism > sphingolipid metabolism > sphingolipid phosphorylation
